Two-component system - Maize bushy stunt phytoplasma
KEGG pathway mbp02020
Organism: Maize bushy stunt phytoplasma (Prokaryotes > Bacteria > Mycoplasmatota > Phytoplasma)
Projected from a reference pathway through KEGG orthologs, so not all of it need apply to this organism.
Class: Environmental Information Processing > Signal transduction

Genes:
- dnaA (MBSPM3_v1c0010): chromosomal replication initiation protein [K02313]
- sfcA (MBSPM3_v1c0630): malic enzyme [K00027; EC 1.1.1.38]
- citS (MBSPM3_v1c0640): malate:citrate symporter [K11616]
- citS (MBSPM3_v1c2960): malate:citrate symporter [K11616]
